Pathway: Glycerophospholipid metabolism - Arthrobacter jiangjiafuii
KEGG pathway ajg00564
Organism: Arthrobacter jiangjiafuii (Prokaryotes > Bacteria > Actinomycetota > Arthrobacter)
Derived from the reference map by orthology, which does not show that the pathway is active here.
Class: Metabolism > Lipid metabolism

Reactions
- Phosphatidate => CDP-diacylglycerol. CTP + Phosphatidate <=> Diphosphate + CDP-diacylglycerol (R01799, EC 2.7.7.41). Catalysed by phosphatidate cytidylyltransferase: KKR91_05510.
- sn-Glycero-3-phosphocholine => sn-Glycerol 3-phosphate + Choline. sn-Glycero-3-phosphocholine + H2O <=> Choline + sn-Glycerol 3-phosphate (R01030, EC 3.1.4.46). Catalysed by glycerophosphoryl diester phosphodiesterase: KKR91_00335, KKR91_03930, KKR91_08700.
- sn-Glycerol 3-phosphate <=> Glycerone phosphate. sn-Glycerol 3-phosphate + NAD+ <=> Glycerone phosphate + NADH + H+ (R00842, EC 1.1.1.94). Catalysed by glycerol-3-phosphate dehydrogenase (NAD(P)+): KKR91_11445.
- 1-Acyl-sn-glycerol 3-phosphate => Phosphatidate. Phosphatidate + CoA <=> 1-Acyl-sn-glycerol 3-phosphate + Acyl-CoA (R02241, EC 2.3.1.51). Catalysed by 1-acyl-sn-glycerol-3-phosphate acyltransferase: KKR91_06470, KKR91_09405.
- sn-Glycerol 3-phosphate <=> Glycerone phosphate. sn-Glycerol 3-phosphate + NADP+ <=> Glycerone phosphate + NADPH + H+ (R00844, EC 1.1.1.94). Catalysed by glycerol-3-phosphate dehydrogenase (NAD(P)+): KKR91_11445.
- sn-Glycerol 3-phosphate <=> Glycerone phosphate. sn-Glycerol 3-phosphate + FAD <=> Glycerone phosphate + FADH2 (R00848, EC 1.1.5.3). Catalysed by glycerol-3-phosphate dehydrogenase: KKR91_07715, KKR91_13175.
- sn-Glycero-3-phosphoethanolamine => Ethanolamine + sn-Glycerol 3-phosphate. sn-Glycero-3-phosphoethanolamine + H2O <=> Ethanolamine + sn-Glycerol 3-phosphate (R01470, EC 3.1.4.46). Catalysed by glycerophosphoryl diester phosphodiesterase: KKR91_00335, KKR91_03930, KKR91_08700.
- CDP-diacylglycerol => Phosphatidylglycerophosphate. CDP-diacylglycerol + sn-Glycerol 3-phosphate <=> CMP + Phosphatidylglycerophosphate (R01801, EC 2.7.8.5). Catalysed by CDP-diacylglycerol---glycerol-3-phosphate 3-phosphatidyltransferase: KKR91_05845.
- CDP-diacylglycerol + Phosphatidylglycerol => Cardiolipin. Phosphatidylglycerol + CDP-diacylglycerol <=> Cardiolipin + CMP (R02030, EC 2.7.8.41). Catalysed by cardiolipin synthase (CMP-forming): KKR91_05455.
- Phosphatidylglycerol => Cardiolipin. 2 Phosphatidylglycerol <=> Cardiolipin + Glycerol (R07390, EC 2.7.8.-). Catalysed by cardiolipin synthase A/B: cls (KKR91_15075).
